Coenzyme A biosynthesis in Ruminiclostridium cellobioparum subsp. termitidis CT1112

Class: Cofactor biosynthesis. Proteins placed by automatic annotation (unreviewed entries).

Sub-pathway: CoA from (R)-pantothenate
Step 1 of 5: pantothenate kinase (EC 2.7.1.33). Genes: coaX (CTER_0413, S0FWL9)
  (R)-pantothenate + ATP = (R)-4'-phosphopantothenate + ADP + H(+) [RHEA:16373]
Step 4 of 5: pantetheine-phosphate adenylyltransferase (EC 2.7.7.3). Genes: coaD (CTER_0898, S0FLP5)
  (R)-4'-phosphopantetheine + ATP + H(+) = 3'-dephospho-CoA + diphosphate [RHEA:19801]
Step 5 of 5: dephospho-CoA kinase (EC 2.7.1.24). Genes: coaE (CTER_3029, S0FHF1)
  3'-dephospho-CoA + ATP = ADP + CoA + H(+) [RHEA:18245]
